L-cysteine biosynthesis in Halomonas fontilapidosi

Class: Amino-acid biosynthesis. Proteins placed by automatic annotation (unreviewed entries).

Sub-pathway: L-cysteine from L-serine
Step 2 of 2: cysteine synthase (EC 2.5.1.47). Genes: FHR95_000953 (A0A7W5DI82)
  O-acetyl-L-serine + hydrogen sulfide = L-cysteine + acetate [RHEA:14829]
